A KEGG organism pathway
Organism: Pseudomonas lalucatii (Prokaryotes > Bacteria > other Gammaproteobacteria > Pseudomonas)
Derived from the reference map by orthology, which does not show that the pathway is active here.
Only part of this genome's gene assignments is listed here.

[Interactions and regulation (reference wiring, genes placed by orthology)]
  Key: -> activation, -| inhibition, => induced expression, =| repressed expression, --- binding, -+- dissociation, ..> indirect effect, -/- lost interaction, ... state change.
  Orthophosphate is linked to the complex of I0D68_08870 [pstB] + pstS (relation type not given)
  Orthophosphoric monoester is linked to I0D68_16170 [phnC] (relation type not given)
  Taurine is linked to I0D68_04715 [tauA] (relation type not given)
  L-Glutamate/L-Aspartate is linked to I0D68_09000 [gltL] (relation type not given)
  Octopine/Nopaline is linked to I0D68_14575 [occP] (relation type not given)
  Fe3+ is linked to I0D68_02785 [afuC]/I0D68_10355 [afuC] (relation type not given)
  Molybdate is linked to modA (relation type not given)
  L-Amino acid is linked to I0D68_14630 [aapP] (relation type not given)
  L-Arginine/L-Ornithine is linked to the complex of I0D68_21615 [aotP] + I0D68_21635 [aotJ] (relation type not given)
  Lipopolysaccharide is linked to lptB (relation type not given)
  Heme is linked to ccmA (relation type not given)
  Maltose/Maltodextrin is linked to ugpC (relation type not given)
  Betaine/Choline/L-Proline is linked to the complex of proV/I0D68_04025 [proV]/I0D68_07580 [proV] + I0D68_04035 [proX] (relation type not given)
  Galactose oligosaccharide/Cyclomaltodextrin/Maltodextrin is linked to ugpC (relation type not given)
  Mannitol/D-Sorbitol is linked to ugpC (relation type not given)
  alpha,alpha-Trehalose/Maltose is linked to ugpC (relation type not given)
  Phospholipid is linked to the complex of mlaE + I0D68_13895 [mlaC] + mlaD (relation type not given)
  Manganese is linked to I0D68_09060 [mntA] (relation type not given)
  D-Glucose/D-Mannose is linked to I0D68_21770 [gtsA] (relation type not given)
  Zinc cation is linked to znuA (relation type not given)

[Genes]
  I0D68_04025: glycine betaine/L-proline ABC transporter ATP-binding protein [K02000; EC 7.6.2.9]
  I0D68_07580: glycine betaine/L-proline ABC transporter ATP-binding protein [K02000; EC 7.6.2.9]
  proV (I0D68_15655): (GenBank) glycine betaine/L-proline ABC transporter ATP-binding protein ProV [K02000; EC 7.6.2.9]
  I0D68_04035: hypothetical protein [K02002]
  I0D68_02785: ABC transporter ATP-binding protein [K02010; EC 7.2.2.7]
  I0D68_10355: putative 2-aminoethylphosphonate ABC transporter ATP-binding protein [K02010; EC 7.2.2.7]
  modA (I0D68_10500): molybdate transport system substrate-binding protein [K02020]
  I0D68_08870: phosphate ABC transporter ATP-binding protein [K02036; EC 7.3.2.1]
  pstS (I0D68_08885): phosphate transport system substrate-binding protein [K02040]
  I0D68_16170: ATP-binding cassette domain-containing protein [K02041; EC 7.3.2.2]
  mlaE (I0D68_13885): phospholipid/cholesterol/gamma-HCH transport system permease protein [K02066]
  mlaD (I0D68_13890): phospholipid/cholesterol/gamma-HCH transport system substrate-binding protein [K02067]
  ccmA (I0D68_18130): (GenBank) cytochrome c biogenesis heme-transporting ATPase CcmA [K02193; EC 7.6.2.5]
  ccmD (I0D68_18145): heme exporter protein D [K02196]
  lptB (I0D68_13855): (GenBank) LPS export ABC transporter ATP-binding protein [K06861; EC 7.5.2.5]
  I0D68_13895: ABC transporter substrate-binding protein [K07323]
  ftsX (I0D68_10825): cell division transport system permease protein [K09811]
  ftsE (I0D68_10820): cell division transport system ATP-binding protein [K09812]
  znuA (I0D68_09940): zinc transport system substrate-binding protein [K09815]
  I0D68_14630: amino acid ABC transporter ATP-binding protein [K09972; EC 7.4.2.1]
  I0D68_09000: amino acid ABC transporter ATP-binding protein [K10004; EC 7.4.2.1]
  I0D68_14575: ATP-binding cassette domain-containing protein [K10021; EC 7.4.2.1]
  I0D68_21635: ABC transporter substrate-binding protein [K10022]
  I0D68_21615: ATP-binding cassette domain-containing protein [K10025; EC 7.4.2.1]
  ugpC (I0D68_09815): multiple sugar transport system ATP-binding protein [K10111; EC 7.5.2.-]
  msbA (I0D68_07085): (GenBank) lipid A export permease/ATP-binding protein MsbA [K11085; EC 7.5.2.6]
  I0D68_04715: ABC transporter substrate-binding protein [K15551]
  I0D68_21770: carbohydrate ABC transporter substrate-binding protein [K17315]
  I0D68_09060: metal ABC transporter ATP-binding protein [K19973; EC 7.2.2.5]

Name of this pathway: ABC transporters - Pseudomonas lalucatii
KEGG pathway plau02010
Class: Environmental Information Processing > Membrane transport
